RNA processing > organelle machinery > RNA modification > C-to-U RNA editing > PPR-type RNA editing factor activities > RNA editing factor (MEF13)
Secale cereale, MapMan bin assignment (PLAZA 5.0)

Identifier: 16.11.3.3.4.11
Parent bin: RNA processing > organelle machinery > RNA modification > C-to-U RNA editing > PPR-type RNA editing factor activities

Genes assigned to this bin (1):
- GWHGASIY002505
